Glutathione metabolism in Luteimonas marina

Class: Sulfur metabolism. Proteins placed by automatic annotation (unreviewed entries).

Member: glutathione gamma-glutamate hydrolase (EC 3.4.19.13); gamma-glutamyltransferase (EC 2.3.2.2). Genes: ggt (FQY83_14115, A0A5C5TZA6)
  glutathione + H2O = L-cysteinylglycine + L-glutamate [RHEA:28807]
  an N-terminal (5-L-glutamyl)-[peptide] + an alpha-amino acid = 5-L-glutamyl amino acid + an N-terminal L-alpha-aminoacyl-[peptide] [RHEA:23904]
  an S-substituted glutathione + H2O = an S-substituted L-cysteinylglycine + L-glutamate [RHEA:59468]
Member: glutathione gamma-glutamate hydrolase (EC 3.4.19.13); gamma-glutamyltransferase (EC 2.3.2.2). Genes: ggt (FQY83_13340, A0A5C5U092)
  glutathione + H2O = L-cysteinylglycine + L-glutamate [RHEA:28807]
  an S-substituted glutathione + H2O = an S-substituted L-cysteinylglycine + L-glutamate [RHEA:59468]
  an N-terminal (5-L-glutamyl)-[peptide] + an alpha-amino acid = 5-L-glutamyl amino acid + an N-terminal L-alpha-aminoacyl-[peptide] [RHEA:23904]
Member: glutathione gamma-glutamate hydrolase (EC 3.4.19.13); gamma-glutamyltransferase (EC 2.3.2.2). Genes: ggt (FQY83_05630, A0A5C5U999)
  an S-substituted glutathione + H2O = an S-substituted L-cysteinylglycine + L-glutamate [RHEA:59468]
  glutathione + H2O = L-cysteinylglycine + L-glutamate [RHEA:28807]
  an N-terminal (5-L-glutamyl)-[peptide] + an alpha-amino acid = 5-L-glutamyl amino acid + an N-terminal L-alpha-aminoacyl-[peptide] [RHEA:23904]
